Organism: Cicer arietinum
Source: PlantRegMap
Method: promoter scan with the factor's binding motif, no further support

Genes with the motif in their promoter (380):
LOC101504539, LOC101490365, TRNAN-GUU, LOC101493684, LOC105852780, LOC101495209, LOC101492727, LOC101495102, LOC101509035, LOC105852407, LOC101509534, LOC101506941, LOC101492983, LOC101507759, LOC101513118, LOC101501452, LOC101515210, LOC101515484, LOC101493618, LOC101500325, LOC101512942, LOC101494858, LOC101491886, LOC101502295, LOC101502948,
LOC101509715, LOC101489476, LOC101505020, LOC101495434, LOC101507445, LOC101497650, LOC101508648, LOC105851232, LOC101509017, LOC101506621, LOC101511421, LOC101492374, LOC101491625, LOC101508890, LOC101515764, LOC101510719, LOC101498290, LOC101497237, LOC101493924, LOC101513215, LOC101514781, LOC101508297, LOC101503325, LOC101513398, LOC101490291,
LOC101493297, LOC101504822, LOC101492640, LOC101491929, LOC101513151, LOC101497112, LOC101499299, LOC105851295, LOC101504342, LOC101493188, LOC101496387, LOC101504043, LOC101510064, LOC101488737, LOC101509590, LOC101512634, LOC101493017, LOC101489306, LOC101509628, LOC101507134, LOC101491706, LOC101501444, LOC101500635, LOC101488341, LOC101492805,
LOC101500561, LOC101497570, LOC101500541, LOC101491172, LOC101514670, LOC101505518, LOC101492249, LOC101488953, LOC105852701, LOC101512465, LOC101496927, LOC101506983, LOC101488965, LOC105851700, LOC101496546, LOC101509889, LOC101513599, LOC101501817, LOC101499911, LOC101501627, LOC101509151, LOC105852829, LOC101500999, LOC101511803, LOC101512001,
LOC101504707, LOC105852084, LOC101501093, LOC101513403, LOC105852878, LOC101488850, LOC101500811, LOC101494545, LOC101491544, LOC101507386, LOC101507646, LOC101499135, LOC101506020, LOC101492267, LOC101493531, LOC101502615, LOC101515519, LOC101504056, LOC101504747, LOC105851820, LOC105853024, LOC101503041, LOC101509609, LOC101490383, LOC101505968,
LOC101498228, LOC105851737, LOC101489529, LOC101503951, LOC101513987, LOC101508570, LOC101491713, LOC101496423, LOC101503709, LOC101493291, LOC101496396, LOC101496821, LOC101509419, LOC101507251, LOC101504990, LOC101507381, LOC101499700, LOC101514764, LOC101504019, LOC101504731, LOC101494484, LOC101491767, LOC101507068, LOC101491664, LOC101496831,
LOC105852349, LOC101500252, LOC101505416, LOC101494400, LOC101493665, LOC101502530, LOC101501239, LOC101490664, LOC101488558, LOC101512413, LOC101496958, LOC101491292, LOC101498377, LOC101505989, LOC101498254, LOC101501141, LOC101511516, LOC101489903, LOC101492868, LOC101496201, LOC101500550, LOC101494515, TRNAR-UCU, LOC101507005, LOC101509603,
LOC101515580, LOC101515553, LOC101500954, LOC101506270, LOC101500756, LOC101499832, LOC101511442, LOC105852671, LOC101495937, LOC101505172, LOC101497514, LOC105851567, LOC101506723, LOC101507185, LOC101504775, LOC105851270, LOC101512191, LOC101500161, LOC101509619, LOC101488840, LOC101490828, LOC101506307, LOC101514028, LOC101503561, LOC101489551,
LOC101492615, LOC105852062, LOC101513871, LOC101513645, LOC101488372, LOC101505300, LOC101492053, LOC101495222, LOC101502888, LOC101509675, LOC101499300, LOC101509118, LOC101504492, LOC101492276, LOC101512449, LOC101490182, LOC101493797, LOC101515667, LOC101499435, LOC101497425, LOC101510850, LOC101496392, LOC101511815, LOC101504408, LOC101514922,
LOC101514622, LOC101514262, LOC101490211, LOC101492869, LOC101495571, LOC101512358, LOC101490085, LOC101504433, LOC101508529, LOC101498525, LOC101492213, LOC105852954, LOC105852583, LOC101510455, LOC101500729, LOC101511970, LOC105851625, LOC101502843, LOC101493731, LOC101509751, LOC101493546, LOC101509049, LOC101506695, LOC105851675, LOC101508829,
LOC101511997, LOC101495057, rpl32, LOC101495104, LOC101515785, LOC101500053, LOC101501495, LOC101505817, LOC101496976, LOC101513940, LOC101510227, LOC101496763, LOC101506418, LOC101514094, LOC101493690, LOC101502535, LOC101494104, LOC101493041, LOC101499882, LOC101490289, LOC101512381, LOC105851786, LOC101499165, LOC101492424, LOC105851459,
LOC101500222, LOC101505568, LOC101488566, LOC101513749, LOC101513319, LOC101503667, LOC101494761, LOC101488281, LOC101505299, LOC101513516, LOC101502221, LOC101496989, LOC101505312, LOC101497961, LOC101509638, LOC101492638, LOC105851626, rps3, LOC101495535, LOC101502591, LOC101510051, LOC101501584, LOC101514485, LOC101515476, LOC101499531,
LOC101513383, LOC101498455, LOC101500724, LOC105852424, LOC101508405, LOC101504483, LOC105852609, LOC101498447, LOC101501302, LOC101489798, LOC101489486, LOC101488592, LOC101489640, LOC101488662, LOC101504446, LOC101515097, LOC101499371, LOC101491679, LOC101494152, LOC101491883, LOC101508616, LOC101499585, LOC101492655, LOC101498784, LOC101499095,
LOC101511699, TRNAT-AGU, LOC101494147, LOC105852140, LOC101501324, LOC101488702, LOC101512757, LOC101489838, LOC101501672, LOC101495645, TRNAP-AGG, LOC101499833, LOC101488999, LOC101490634, LOC105851641, LOC101510626, LOC101508402, LOC101512568, LOC105851079, LOC101488843, LOC101509161, LOC101506923, LOC101512938, LOC101492048, LOC101511290,
LOC101510978, LOC101500927, LOC101500900, LOC101505776, LOC101505108, LOC101498429, LOC105852117, LOC101514226, LOC101509128, LOC101495542, LOC101502834, LOC101501308, LOC101511827, LOC105851172, LOC101503271, LOC101491405, LOC105851992, LOC101499377, LOC101498209, LOC101500932, LOC101492887, LOC101507885, LOC101514160, LOC101507676, LOC101509398,
LOC101508880, LOC101492739, LOC105852214, LOC101492082, LOC101496642

Regulon: LOC101512379 targets
Product: cyclic dof factor 2
